PpGpp biosynthesis in Levilactobacillus bambusae

Class: Purine metabolism. Proteins placed by automatic annotation (unreviewed entries).

Sub-pathway: ppGpp from GTP
Step 1 of 2: GTP diphosphokinase (EC 2.7.6.5). Genes: DCM90_00835 (A0A2V1N0L2)
  GTP + ATP = guanosine 3'-diphosphate 5'-triphosphate + AMP [RHEA:22088]

Not placed at a step:
Other members. Genes: DCM90_05345 (A0A2V1N0K7), DCM90_00140 (A0A2V1N0M7)
